Lipids in Soonwooa buanensis DSM 22323
Subsystem of EMBL GEMs Soonwooa buanensis DSM 22323, a genome-scale metabolic model of Soonwooa buanensis DSM 22323. It holds 7 reactions and 7 genes.
The model file names no subsystems; reactions are grouped by the subsystem or pathway that their identifiers have in BiGG, VMH, KEGG or MetaCyc, so a group may be only a fragment of its pathway.

1. Acetyl CoA C acyltransferase  decanoyl CoA, EC 2.3.1.16
   Acetyl-CoA + Decanoyl CoA <=> 3-Oxododecanoyl-CoA + CoA  (cytosol)
   Genes: WP_079665383.1

2. Acetyl CoA C acyltransferase  dodecanoyl CoA
   Acetyl-CoA + Dodecanoyl CoA n C120CoA <=> 3-Oxotetradecanoyl-CoA + CoA  (cytosol)
   Genes: WP_079665383.1

3. Acyl CoA dehydrogenase  2 methylbutnoyl CoA, EC 1.3.99.2
   O2 + 2 2-Methylbutanoyl-CoA => 2 H2O + 2 Trans-2-Methylbut-2-enoyl-CoA  (cytosol)
   Genes: WP_079665385.1 or WP_079666944.1

4. Acyl CoA dehydrogenase  decanoyl CoA, EC 1.1.1, 1.3.99.3
   NAD+ + Decanoyl CoA <=> Trans-Dec-2-enoyl-CoA + H+ + NADH  (cytosol)
   Genes: WP_079667090.1

5. Acyl CoA dehydrogenase  dodecanoyl CoA
   NAD+ + Dodecanoyl CoA n C120CoA <=> H+ + NADH + Trans Dodec 2 enoyl CoA  (cytosol)
   Genes: WP_079667090.1

6. 3 hydroxyacyl CoA dehydrogenase
   NAD+ + 3-Hydroxy-2-methylpropanoate => H+ + NADH + S Methylmalonate semialdehyde  (cytosol)
   Genes: WP_079665381.1

7. B-ketoacyl synthetase (n-C14:0), EC 2.3.1.41
   Acetyl-CoA + 17 H+ + 6 Malonyl-CoA + 12 NADPH => 6 CO2 + 7 CoA + 5 H2O + 12 NADP+ + Tetradecanoate (n-C14:0)  (cytosol)
   Genes: WP_079665597.1 and WP_079666039.1

Genes: WP_079665383.1, WP_079665385.1, WP_079666944.1, WP_079667090.1, WP_079665381.1, WP_079665597.1, WP_079666039.1